Lipoprotein biosynthesis (N-acyl transfer) in Xenorhabdus eapokensis

Class: Protein modification. Proteins placed by automatic annotation (unreviewed entries).

Member: apolipoprotein N-acyltransferase (EC 2.3.1.269). Genes: lnt (Xedl_00356, A0A1Q5TY38)
  N-terminal S-1,2-diacyl-sn-glyceryl-L-cysteinyl-[lipoprotein] + a glycerophospholipid = N-acyl-S-1,2-diacyl-sn-glyceryl-L-cysteinyl-[lipoprotein] + a 2-acyl-sn-glycero-3-phospholipid + H(+) [RHEA:48228]
